epha8
Organism: Danio rerio

Receptors in cell-cell communication lists:
efna1b: listed by ConnectomeDB2025; inferred from the human pair; PMID 22568954
efna2a: listed by ConnectomeDB2025; inferred from the human pair; PMID 22568954
efna3b: listed by ConnectomeDB2025; inferred from the human pair; PMID 22568954
efna4: listed by ConnectomeDB2025; inferred from the human pair; PMID 22568954
efna5b (Ephrin-A5b): listed by ConnectomeDB2025; inferred from the human pair; PMID 22568954